Path2Models BMID000000141917: Fatty acid biosynthesis
Organism: Thermoanaerobacter sp. (strain X514)
43 reactions and 8 genes.
The model assigns no subsystems; reactions are grouped by the KEGG pathway of their KEGG reaction, so a group may be only a fragment of its pathway. Arrows are two-way because the pipeline did not curate directions.

- H(+) + NADH(2-) + trans-Hexadec-2-enoyl-[acp] <-> NAD(+) + palmitoyl-[acyl-carrier protein] in the intracellular. Hexadecanoyl-[acyl-carrier protein]:malonyl-CoA C-acyltransferase(decarboxylating, oxoacyl- and enoyl-reducing) (EC 1.3.1.9, 2.3.1.86), encoded by Teth514_1725. KEGG R04969.
- CO(2) + 3-Oxostearoyl-[acp] + holo-[acyl-carrier protein] <-> carboxyacetyl-[acyl-carrier protein] + palmitoyl-[acyl-carrier protein] in the intracellular. R07762 (EC 2.3.1.179, 2.3.1.199, 2.3.1.41), encoded by Teth514_1721. KEGG R07762.
- H(+) + trans-Hexadec-2-enoyl-[acp] + NADPH <-> NADP(+) + palmitoyl-[acyl-carrier protein] in the intracellular. Hexadecanoyl-[acyl-carrier protein:malonyl-CoA C-acyltransferase(decarboxylating, oxoacyl- and enoyl-reducing and thioester-hydrolysing) (EC 1.3.1.10, 2.3.1.85), encoded by Teth514_1725. KEGG R04970.
- H(+) + 3-Oxostearoyl-[acp] + NADPH <-> 3-Hydroxyoctadecanoyl-[acp] + NADP(+) in the intracellular. R07763 (EC 1.1.1.100), encoded by Teth514_1723 or Teth514_1808. KEGG R07763.
- H2O + (2E)-Octadecenoyl-[acp] <-> 3-Hydroxyoctadecanoyl-[acp] in the intracellular. R07764 (EC 4.2.1.134), encoded by Teth514_0113. KEGG R07764.
- H(+) + 3-oxopalmitoyl-[acyl-carrier protein] + NADPH <-> (3R)-3-Hydroxypalmitoyl-[acyl-carrier protein] + NADP(+) in the intracellular. (3R)-3-Hydroxypalmitoyl-[acyl-carrier-protein]:NADP+ oxidoreductase (EC 1.1.1.100, 2.3.1.85, 2.3.1.86), encoded by Teth514_1723 or Teth514_1808. KEGG R04543.
- H2O + trans-Hexadec-2-enoyl-[acp] <-> (3R)-3-Hydroxypalmitoyl-[acyl-carrier protein] in the intracellular. (3R)-3-Hydroxypalmitoyl-[acyl-carrier-protein] hydro-lyase (EC 2.3.1.85, 2.3.1.86, 4.2.1.59, 4.2.1.61), encoded by Teth514_0113. KEGG R04544.
- H(+) + 3-Oxotetradecanoyl-[acp] + NADPH <-> (3R)-3-Hydroxytetradecanoyl-[acyl-carrier protein] + NADP(+) in the intracellular. (3R)-3-Hydroxytetradecanoyl-[acyl-carrier-protein]:NADP+ oxidoreductase (EC 1.1.1.100, 2.3.1.85, 2.3.1.86), encoded by Teth514_1723 or Teth514_1808. KEGG R04566.
- H2O + trans-Tetradec-2-enoyl-[acp] <-> (3R)-3-Hydroxytetradecanoyl-[acyl-carrier protein] in the intracellular. (3R)-3-Hydroxypalmitoyl-[acyl-carrier-protein] hydro-lyase (EC 2.3.1.85, 2.3.1.86, 4.2.1.59, 4.2.1.61), encoded by Teth514_0113. KEGG R04568.
- H(+) + 3-Oxododecanoyl-[acp] + NADPH <-> (R)-3-Hydroxydodecanoyl-[acp] + NADP(+) in the intracellular. (3R)-3-Hydroxydodecanoyl-[acyl-carrier-protein]:NADP+ oxidoreductase (EC 1.1.1.100, 2.3.1.85, 2.3.1.86), encoded by Teth514_1723 or Teth514_1808. KEGG R04964.
- H2O + trans-Dodec-2-enoyl-[acp] <-> (R)-3-Hydroxydodecanoyl-[acp] in the intracellular. (3R)-3-Hydroxybutanoyl-[acyl-carrier-protein] hydro-lyase (EC 2.3.1.85, 2.3.1.86, 4.2.1.58, 4.2.1.59, 4.2.1.60, 4.2.1.61), encoded by Teth514_0113. KEGG R04965.
- H(+) + 3-Oxodecanoyl-[acp] + NADPH <-> (3R)-3-Hydroxydecanoyl-[acyl-carrier protein] + NADP(+) in the intracellular. (3R)-3-Hydroxydecanoyl-[acyl-carrier-protein]:NADP+ oxidoreductase (EC 1.1.1.100, 2.3.1.85, 2.3.1.86), encoded by Teth514_1723 or Teth514_1808. KEGG R04534.
- H2O + trans-Dec-2-enoyl-[acp] <-> (3R)-3-Hydroxydecanoyl-[acyl-carrier protein] in the intracellular. (3R)-3-Hydroxybutanoyl-[acyl-carrier-protein] hydro-lyase (EC 2.3.1.85, 2.3.1.86, 4.2.1.58, 4.2.1.59, 4.2.1.60, 4.2.1.61), encoded by Teth514_0113. KEGG R04535.
- H(+) + 3-Oxooctanoyl-[acp] + NADPH <-> (3R)-3-Hydroxyoctanoyl-[acyl-carrier protein] + NADP(+) in the intracellular. (3R)-3-Hydroxyoctanoyl-[acyl-carrier-protein]:NADP+ oxidoreductase (EC 1.1.1.100, 2.3.1.85, 2.3.1.86), encoded by Teth514_1723 or Teth514_1808. KEGG R04536.
- H2O + trans-Oct-2-enoyl-[acp] <-> (3R)-3-Hydroxyoctanoyl-[acyl-carrier protein] in the intracellular. (3R)-3-Hydroxybutanoyl-[acyl-carrier-protein] hydro-lyase (EC 2.3.1.85, 2.3.1.86, 4.2.1.58, 4.2.1.59, 4.2.1.61), encoded by Teth514_0113. KEGG R04537.
- H(+) + 3-Oxohexanoyl-[acp] + NADPH <-> (R)-3-Hydroxyhexanoyl-[acp] + NADP(+) in the intracellular. (3R)-3-Hydroxyhexanoyl-[acyl-carrier-protein]:NADP+ oxidoreductase (EC 1.1.1.100, 2.3.1.85, 2.3.1.86), encoded by Teth514_1723 or Teth514_1808. KEGG R04953.
- H2O + trans-Hex-2-enoyl-[acp] <-> (R)-3-Hydroxyhexanoyl-[acp] in the intracellular. (3R)-3-Hydroxybutanoyl-[acyl-carrier-protein] hydro-lyase (EC 2.3.1.85, 2.3.1.86, 4.2.1.58, 4.2.1.59), encoded by Teth514_0113. KEGG R04954.
- H(+) + acetoacetyl-[acyl-carrier protein] + NADPH <-> NADP(+) + (3R)-3-Hydroxybutanoyl-[acyl-carrier protein] in the intracellular. (3R)-3-Hydroxybutanoyl-[acyl-carrier protein]:NADP+ oxidoreductase (EC 1.1.1.100, 2.3.1.85, 2.3.1.86), encoded by Teth514_1723 or Teth514_1808. KEGG R04533.
- H2O + But-2-enoyl-[acyl-carrier protein] <-> (3R)-3-Hydroxybutanoyl-[acyl-carrier protein] in the intracellular. (3R)-3-Hydroxybutanoyl-[acyl-carrier-protein] hydro-lyase (EC 4.2.1.58, 4.2.1.59), encoded by Teth514_0113. KEGG R04428.
- H(+) + trans-Tetradec-2-enoyl-[acp] + NADPH <-> NADP(+) + myristoyl-[acyl-carrier protein] in the intracellular. Tetradecanoyl-[acyl-carrier protein]:malonyl-CoA C-acyltransferase(decarboxylating, oxoacyl- and enoyl-reducing and thioester-hydrolysing) (EC 1.3.1.10, 2.3.1.85), encoded by Teth514_1725. KEGG R04967.
- H(+) + NADH(2-) + trans-Tetradec-2-enoyl-[acp] <-> myristoyl-[acyl-carrier protein] + NAD(+) in the intracellular. Tetradecanoyl-[acyl-carrier protein]:malonyl-CoA C-acyltransferase(decarboxylating, oxoacyl- and enoyl-reducing) (EC 1.3.1.9, 2.3.1.86), encoded by Teth514_1725. KEGG R04966.
- CO(2) + 3-oxopalmitoyl-[acyl-carrier protein] + holo-[acyl-carrier protein] <-> carboxyacetyl-[acyl-carrier protein] + myristoyl-[acyl-carrier protein] in the intracellular. Tetradecanoyl-[acyl-carrier protein]:malonyl-[acyl-carrier-protein] C-acyltransferase (decarboxylating) (EC 2.3.1.179, 2.3.1.180, 2.3.1.41, 2.3.1.85, 2.3.1.86), encoded by Teth514_1721. KEGG R04968.
- acetyl-[acyl-carrier protein] + carboxyacetyl-[acyl-carrier protein] <-> acetoacetyl-[acyl-carrier protein] + CO(2) + holo-[acyl-carrier protein] in the intracellular. Acyl-[acyl-carrier-protein]:malonyl-[acyl-carrier-protein] C-acyltransferase (decarboxylating) (EC 2.3.1.179, 2.3.1.180, 2.3.1.41, 2.3.1.85, 2.3.1.86), encoded by Teth514_1726 or Teth514_1721. KEGG R04355.
- CoA + acetyl-[acyl-carrier protein] <-> acetyl-CoA(4-) + holo-[acyl-carrier protein] in the intracellular. acetyl-CoA:[acyl-carrier-protein] S-acetyltransferase (EC 2.3.1.179, 2.3.1.180, 2.3.1.38, 2.3.1.41, 2.3.1.85, 2.3.1.86), encoded by Teth514_1726. KEGG R01624.
- CO(2) + 3-Oxotetradecanoyl-[acp] + holo-[acyl-carrier protein] <-> carboxyacetyl-[acyl-carrier protein] + a dodecanoyl-[acp] in the intracellular. dodecanoyl-[acyl-carrier-protein]:malonyl-[acyl-carrier-protein] C-acyltransferase (decarboxylating) (EC 2.3.1.179, 2.3.1.180, 2.3.1.41, 2.3.1.85, 2.3.1.86), encoded by Teth514_1721. KEGG R04726.
- H(+) + NADH(2-) + trans-Dodec-2-enoyl-[acp] <-> a dodecanoyl-[acp] + NAD(+) in the intracellular. Dodecanoyl-[acyl-carrier protein]:malonyl-CoA C-acyltransferase(decarboxylating, oxoacyl- and enoyl-reducing) (EC 1.3.1.9, 2.3.1.86), encoded by Teth514_1725. KEGG R04724.
- H(+) + trans-Dodec-2-enoyl-[acp] + NADPH <-> NADP(+) + a dodecanoyl-[acp] in the intracellular. Dodecanoyl-[acyl-carrier protein]: malonyl-CoA C-acyltransferase(decarboxylating, oxoacyl- and enoyl-reducing and thioester-hydrolysing) (EC 1.3.1.10, 2.3.1.85), encoded by Teth514_1725. KEGG R04725.
- H2O + a dodecanoyl-[acp] <-> H(+) + laurate + holo-[acyl-carrier protein] in the intracellular. Dodecanoyl-[acyl-carrier-protein] hydrolase (EC 3.1.2.14, 3.1.2.21), no gene assigned. KEGG R04014.
- CO(2) + 3-Oxododecanoyl-[acp] + holo-[acyl-carrier protein] <-> decanoyl-[acyl-carrier protein] + carboxyacetyl-[acyl-carrier protein] in the intracellular. Decanoyl-[acyl-carrier protein]:malonyl-[acyl-carrier-protein] C-acyltransferase (decarboxylating) (EC 2.3.1.179, 2.3.1.180, 2.3.1.41, 2.3.1.85, 2.3.1.86), encoded by Teth514_1721. KEGG R04963.
- H(+) + NADH(2-) + trans-Dec-2-enoyl-[acp] <-> decanoyl-[acyl-carrier protein] + NAD(+) in the intracellular. Decanoyl-[acyl-carrier protein]:malonyl-CoA C-acyltransferase(decarboxylating, oxoacyl- and enoyl-reducing) (EC 1.3.1.9, 2.3.1.86), encoded by Teth514_1725. KEGG R04961.
- H(+) + trans-Dec-2-enoyl-[acp] + NADPH <-> decanoyl-[acyl-carrier protein] + NADP(+) in the intracellular. Decanoyl-[acyl-carrier protein]:malonyl-CoA C-acyltransferase(decarboxylating, oxoacyl- and enoyl-reducing and thioester-hydrolysing) (EC 1.3.1.10, 2.3.1.85), encoded by Teth514_1725. KEGG R04962.
- H(+) + trans-Oct-2-enoyl-[acp] + NADPH <-> NADP(+) + octanoyl-[acyl-carrier protein] in the intracellular. Octanoyl-[acyl-carrier protein]:malonyl-CoA C-acyltransferase(decarboxylating, oxoacyl- and enoyl-reducing and thioester-hydrolysing) (EC 1.3.1.10, 2.3.1.85), encoded by Teth514_1725. KEGG R04959.
- H(+) + trans-Hex-2-enoyl-[acp] + NADPH <-> Hexanoyl-[acp] + NADP(+) in the intracellular. Hexanoyl-[acyl-carrier protein]:oxoacyl- and enoyl-reducing and thioester-hydrolysing) (EC 1.3.1.10, 2.3.1.85), encoded by Teth514_1725. KEGG R04956.
- H(+) + NADH(2-) + trans-Hex-2-enoyl-[acp] <-> Hexanoyl-[acp] + NAD(+) in the intracellular. Hexanoyl-[acyl-carrier protein]:malonyl-CoA C-acyltransferase(decarboxylating, oxoacyl- and enoyl-reducing) (EC 1.3.1.9, 2.3.1.86), encoded by Teth514_1725. KEGG R04955.
- CO(2) + 3-Oxooctanoyl-[acp] + holo-[acyl-carrier protein] <-> carboxyacetyl-[acyl-carrier protein] + Hexanoyl-[acp] in the intracellular. hexanoyl-[acyl-carrier protein]:malonyl-[acyl-carrier-protein] C-acyltransferase (decarboxylating) (EC 2.3.1.179, 2.3.1.180, 2.3.1.41, 2.3.1.85, 2.3.1.86), encoded by Teth514_1721. KEGG R04957.
- CO(2) + 3-Oxodecanoyl-[acp] + holo-[acyl-carrier protein] <-> carboxyacetyl-[acyl-carrier protein] + octanoyl-[acyl-carrier protein] in the intracellular. Octanoyl-[acyl-carrier protein]:malonyl-[acyl-carrier-protein] C-acyltransferase (decarboxylating) (EC 2.3.1.179, 2.3.1.180, 2.3.1.41, 2.3.1.85, 2.3.1.86), encoded by Teth514_1721. KEGG R04960.
- CO(2) + 3-Oxohexanoyl-[acp] + holo-[acyl-carrier protein] <-> carboxyacetyl-[acyl-carrier protein] + Butyryl-[acp] in the intracellular. butyryl-[acyl-carrier protein]:malonyl-[acyl-carrier-protein] C-acyltransferase (decarboxylating) (EC 2.3.1.179, 2.3.1.180, 2.3.1.41, 2.3.1.85, 2.3.1.86), encoded by Teth514_1721. KEGG R04952.
- H(+) + NADH(2-) + But-2-enoyl-[acyl-carrier protein] <-> Butyryl-[acp] + NAD(+) in the intracellular. Butyryl-[acyl-carrier protein]:malonyl-CoA C-acyltransferase(decarboxylating, oxoacyl- and enoyl-reducing) (EC 1.3.1.9, 2.3.1.86), encoded by Teth514_1725. KEGG R04429.
- H(+) + But-2-enoyl-[acyl-carrier protein] + NADPH <-> Butyryl-[acp] + NADP(+) in the intracellular. Butyryl-[acyl-carrier protein]:malonyl-CoA C-acyltransferase(decarboxylating, oxoacyl- and enoyl-reducing and thioester-hydrolysing) (EC 1.3.1.10), encoded by Teth514_1725. KEGG R04430.
- H(+) + NADH(2-) + trans-Oct-2-enoyl-[acp] <-> NAD(+) + octanoyl-[acyl-carrier protein] in the intracellular. Octanoyl-[acyl-carrier protein]:malonyl-CoA C-acyltransferase(decarboxylating, oxoacyl- and enoyl-reducing) (EC 1.3.1.9, 2.3.1.86), encoded by Teth514_1725. KEGG R04958.
- H(+) + NADH(2-) + (2E)-Octadecenoyl-[acp] <-> Octadecanoyl-[acyl-carrier protein] + NAD(+) in the intracellular. R07765 (EC 1.3.1.93), encoded by Teth514_1725. KEGG R07765.
- CoA + carboxyacetyl-[acyl-carrier protein] <-> malonyl-CoA(5-) + holo-[acyl-carrier protein] in the intracellular. Malonyl-CoA:[acyl-carrier-protein] S-malonyltransferase (EC 2.3.1.0, 2.3.1.39, 2.3.1.85, 2.3.1.86), encoded by Teth514_1724. KEGG R01626.
- diphosphate(3-) + AMP + palmitoyl-CoA <-> palmitate + CoA + ATP in the intracellular. Palmitate:CoA ligase (AMP-forming) (EC 6.2.1.12, 6.2.1.3), encoded by Teth514_1062. KEGG R01280.